Organism: Corynebacterium timonense. Proteins placed by automatic annotation (unreviewed entries).

Member: phosphoenolpyruvate carboxykinase (GTP) (EC 4.1.1.32). Genes: pckG (SAMN04488539_2454, A0A1H1VA68)
  oxaloacetate + GTP = phosphoenolpyruvate + GDP + CO2 [RHEA:10388]
Member: fructose-bisphosphatase (EC 3.1.3.11). Genes: SAMN04488539_1291 (A0A1H1QLT4)
  beta-D-fructose 1,6-bisphosphate + H2O = beta-D-fructose 6-phosphate + phosphate [RHEA:11064]
Member: glucose-6-phosphate isomerase (EC 5.3.1.9). Genes: pgi (SAMN04488539_1433, A0A1H1R862)
  alpha-D-glucose 6-phosphate = beta-D-fructose 6-phosphate [RHEA:11816]
Member: triose-phosphate isomerase (EC 5.3.1.1). Genes: tpiA (SAMN04488539_0866, A0A1H1NVH2)
  D-glyceraldehyde 3-phosphate = dihydroxyacetone phosphate [RHEA:18585]
Member: pyruvate carboxylase (EC 6.4.1.1). Genes: SAMN04488539_1638 (A0A1H1S2C2)
  hydrogencarbonate + pyruvate + ATP = oxaloacetate + ADP + phosphate + H(+) [RHEA:20844]

Pathway: gluconeogenesis (carbohydrate biosynthesis) in Corynebacterium timonense.
